One subsystem of Gut microbiome atlas model msp_0542, a genome-scale metabolic model of [Clostridiaceae] bacterium CIM:MAG 755 / [Clostridium] sp. CAG:230 (metagenomic species pangenome msp_0542): 9 reactions.
The model file names no subsystems; reactions are grouped by the subsystem or pathway that their identifiers have in BiGG, VMH, KEGG or MetaCyc, so a group may be only a fragment of its pathway.

1. L-Tyrosine:2-oxoglutarate aminotransferase, EC 2.6.1.1, 2.6.1.1, 2.6.1.9, 2.6.1.5, 2.6.1.57, 2.6.1.9
   2-Oxoglutarate + L-Tyrosine ⇌ L-Glutamate + p-hydroxyphenylpyruvate  (cytosol)

2. O-Succinylbenzoate:CoA ligase (AMP-forming), EC 6.2.1.26
   ATP + CoA + H+ + Succinylbenzoate → PPi + AMP + Succinylbenzoyl-CoA  (cytosol)

3. rxn05024, EC 4.1.3.36
   H+ + Succinylbenzoyl-CoA → H2O + 1,4-Dihydroxy-2-naphthoyl-CoA  (cytosol)

4. rxn03391, EC 2.1.1.-
   S-Adenosyl-L-methionine + 2-Hexaprenyl-6-methoxy-1,4-benzoquinone → S-Adenosyl-homocysteine + H+ + 2-Hexaprenyl-3-methyl-6-methoxy-1,4-benzoquinone  (cytosol)

5. Octaprenyl-hydroxybenzoate decarboxylase, EC 4.1.1.-
   H+ + 3-Octaprenyl-4-hydroxybenzoate → CO2 + 2-Octaprenylphenol  (cytosol)

6. rxn03397, EC 2.1.1.-
   S-Adenosyl-L-methionine + 2-Octaprenyl-6-methoxy-1,4-benzoquinone → S-Adenosyl-homocysteine + H+ + 2-Octaprenyl-3-methyl-6-methoxy-1,4-benzoquinone  (cytosol)

7. rxn04674, EC 2.1.1.-
   S-Adenosyl-L-methionine + Demethylphylloquinone → S-Adenosyl-homocysteine + H+ + Vitamin K1  (cytosol)

8. s-adenosylmethione:2-demethylmenaquinol methyltransferase, EC 2.1.1.-
   S-Adenosyl-L-methionine + H+ + 2dmmq7 → S-Adenosyl-homocysteine + mql7  (cytosol)

9. rxn11642, EC 4.1.1.-
   CO2 + 2-Polyprenylphenol ⇌ H+ + 4-Hydroxy-3-polyprenylbenzoate  (cytosol)

Subsystem: Ubiquinone and other terpenoid-quinone biosynthesis